Transport, Inner Membrane in Leifsonia aquatica ATCC 14665
Subsystem of EMBL GEMs Leifsonia aquatica ATCC 14665, a genome-scale metabolic model of Leifsonia aquatica ATCC 14665. It holds 109 reactions and 72 genes.
The model file names no subsystems; reactions are grouped by the subsystem or pathway that their identifiers have in BiGG, VMH, KEGG or MetaCyc, so a group may be only a fragment of its pathway.

reaction | equation | compartment | EC | gene rule | PMID
1,2 diacylglycerol transport via flipping (periplasm to cytoplasm, n-C12:0) | 1,2-Diacyl-sn-glycerol (didodecanoyl, n-C12:0) [periplasm] → 1,2-Diacyl-sn-glycerol (didodecanoyl, n-C12:0) [cytosol] | several | - | - | -
1,2 diacylglycerol transport via flipping (periplasm to cytoplasm, n-C14:0) | 1,2-Diacyl-sn-glycerol (ditetradecanoyl, n-C14:0) [periplasm] → 1,2-Diacyl-sn-glycerol (ditetradecanoyl, n-C14:0) [cytosol] | several | - | - | -
1,2 diacylglycerol transport via flipping (periplasm to cytoplasm, n-C14:1) | 1,2-Diacyl-sn-glycerol (ditetradec-7-enoyl, n-C14:1) [periplasm] → 1,2-Diacyl-sn-glycerol (ditetradec-7-enoyl, n-C14:1) [cytosol] | several | - | - | -
1,2 diacylglycerol transport via flipping (periplasm to cytoplasm, n-C16:0) | 1,2-Diacyl-sn-glycerol (dihexadecanoyl, n-C16:0) [periplasm] → 1,2-Diacyl-sn-glycerol (dihexadecanoyl, n-C16:0) [cytosol] | several | - | - | -
1,2 diacylglycerol transport via flipping (periplasm to cytoplasm, n-C16:1) | 1,2-Diacyl-sn-glycerol (dihexadec-9-enoyl, n-C16:1) [periplasm] → 1,2-Diacyl-sn-glycerol (dihexadec-9-enoyl, n-C16:1) [cytosol] | several | - | - | -
1,2 diacylglycerol transport via flipping (periplasm to cytoplasm, n-C18:1) | 1,2-Diacyl-sn-glycerol (dioctadec-11-enoyl, n-C18:1) [periplasm] → 1,2-Diacyl-sn-glycerol (dioctadec-11-enoyl, n-C18:1) [cytosol] | several | - | - | -
2-Acyl-sn-glycero-3-phosphatidate (n-C14:1) transporter via facilitated diffusion (periplasm) | 2-tetradec-7-enoyl-sn-glycerol 3-phosphate [periplasm] → 2-tetradec-7-enoyl-sn-glycerol 3-phosphate [cytosol] | several | - | - | -
2-Acyl-sn-glycero-3-phosphatidate (n-C16:1) transporter via facilitated diffusion (periplasm) | 2-hexadec-9-enoyl-sn-glycerol 3-phosphate [periplasm] → 2-hexadec-9-enoyl-sn-glycerol 3-phosphate [cytosol] | several | - | - | -
2-Acyl-sn-glycero-3-phosphoethanolamine (n-C14:0) transporter via facilitated diffusion (periplasm) | 2-Acyl-sn-glycero-3-phosphoethanolamine (n-C14:0) [periplasm] → 2-Acyl-sn-glycero-3-phosphoethanolamine (n-C14:0) [cytosol] | several | - | - | -
2-Acyl-sn-glycero-3-phosphoethanolamine (n-C14:1) transporter via facilitated diffusion (periplasm) | 2-Acyl-sn-glycero-3-phosphoethanolamine (n-C14:1) [periplasm] → 2-Acyl-sn-glycero-3-phosphoethanolamine (n-C14:1) [cytosol] | several | - | - | -
2-Acyl-sn-glycero-3-phosphoethanolamine (n-C16:0) transporter via facilitated diffusion (periplasm) | 2-Acyl-sn-glycero-3-phosphoethanolamine (n-C16:0) [periplasm] → 2-Acyl-sn-glycero-3-phosphoethanolamine (n-C16:0) [cytosol] | several | - | - | -
2-Acyl-sn-glycero-3-phosphoethanolamine (n-C16:1) transporter via facilitated diffusion (periplasm) | 2-Acyl-sn-glycero-3-phosphoethanolamine (n-C16:1) [periplasm] → 2-Acyl-sn-glycero-3-phosphoethanolamine (n-C16:1) [cytosol] | several | - | - | -
2-Acyl-sn-glycero-3-phosphoethanolamine (n-C18:0) transporter via facilitated diffusion (periplasm) | 2-Acyl-sn-glycero-3-phosphoethanolamine (n-C18:0) [periplasm] → 2-Acyl-sn-glycero-3-phosphoethanolamine (n-C18:0) [cytosol] | several | - | - | -
2-Acyl-sn-glycero-3-phosphoethanolamine (n-C18:1) transporter via facilitated diffusion (periplasm) | 2-Acyl-sn-glycero-3-phosphoethanolamine (n-C18:1) [periplasm] → 2-Acyl-sn-glycero-3-phosphoethanolamine (n-C18:1) [cytosol] | several | - | - | -
2-Acyl-sn-glycero-3-phosphoglycerol (n-C14:1) transporter via facilitated diffusion (periplasm) | 2-Acyl-sn-glycero-3-phosphoglycerol (n-C14:1) [periplasm] → 2-Acyl-sn-glycero-3-phosphoglycerol (n-C14:1) [cytosol] | several | - | - | -
2-Acyl-sn-glycero-3-phosphoglycerol (n-C18:0) transporter via facilitated diffusion (periplasm) | 2-Acyl-sn-glycero-3-phosphoglycerol (n-C18:0) [periplasm] → 2-Acyl-sn-glycero-3-phosphoglycerol (n-C18:0) [cytosol] | several | - | - | -
2DHGLCNkt tpp | H+ [periplasm] + 2-Dehydro-D-gluconate [periplasm] → H+ [cytosol] + 2-Dehydro-D-gluconate [cytosol] | several | - | - | -
3OXOADPt LPAREN pp RPAREN | H+ [periplasm] + 3-Oxoadipate [periplasm] ⇌ H+ [cytosol] + 3-Oxoadipate [cytosol] | several | - | - | -
4 hydroxyphenylacetate transport in via proton symport periplasm | H+ [periplasm] + 4-Hydroxyphenylacetate [periplasm] → H+ [cytosol] + 4-Hydroxyphenylacetate [cytosol] | several | - | WP_081703927.1 | -
N-acetylmuramate transport via PEP:Pyr PTS (periplasm) | Phosphoenolpyruvate [cytosol] + N-Acetylmuramate [periplasm] → N-acetylmuramate 6-phosphate [cytosol] + Pyruvate [cytosol] | several | - | - | -
Adenosine transport in via proton symport (periplasm) | Adenosine [periplasm] + H+ [periplasm] ⇌ Adenosine [cytosol] + H+ [cytosol] | several | - | - | -
D-alanyl-D-alanine (DalaDala) transport via ABC system (periplasm) | ATP [cytosol] + H2O [cytosol] + D-Alanyl-D-alanine [periplasm] → ADP [cytosol] + D-Alanyl-D-alanine [cytosol] + H+ [cytosol] + Phosphate [cytosol] | several | - | (WP_021758009.1 and WP_021758013.1 and WP_021759300.1 and WP_021764495.1 and WP_039923622.1) or (WP_021758009.1 and WP_021758013.1 and WP_021759300.1 and WP_039923622.1 and WP_051337037.1) or (WP_021759300.1 and WP_021759302.1 and WP_021759306.1 and WP_039921365.1 and WP_081703991.1) or (WP_021759300.1 and WP_021759306.1 and WP_021764210.1 and WP_039921365.1 and WP_081703991.1) | -
L-asparagine reversible transport via proton symport (periplasm) | L-Asparagine [periplasm] + H+ [periplasm] ⇌ L-Asparagine [cytosol] + H+ [cytosol] | several | - | WP_021764289.1 | -
Calcium transport via ABC system (periplasm) | ATP [cytosol] + H2O [cytosol] + Calcium [periplasm] → ADP [cytosol] + Calcium [cytosol] + H+ [cytosol] + Phosphate [cytosol] | several | 3.6.3.8 | WP_021755222.1 | -
Catechol transport via diffusion   periplasm | Catechol [periplasm] ⇌ Catechol [cytosol] | several | - | - | -
Cellobiose transport via PEPPyr PTS | Phosphoenolpyruvate [cytosol] + Cellobiose [extracellular space] → Pyruvate [cytosol] + 6pgg c [cytosol] | several | - | - | -
L-Cysteinylglycine (Cys-Gly) transport via ABC system (periplasm) | ATP [cytosol] + H2O [cytosol] + Cys-Gly [periplasm] → ADP [cytosol] + Cys-Gly [cytosol] + H+ [cytosol] + Phosphate [cytosol] | several | - | (WP_021759300.1 and WP_021759302.1 and WP_021759306.1 and WP_039921365.1 and WP_081703991.1) or (WP_021759300.1 and WP_021759306.1 and WP_021764210.1 and WP_039921365.1 and WP_081703991.1) | -
D-carnitine outward transport (H+ antiport) | D-Carnitine [periplasm] + H+ [periplasm] ⇌ D-Carnitine [cytosol] + H+ [cytosol] | several | - | WP_021763480.1 | -
L-carnitine outward transport (H+ antiport) | L-Carnitine [periplasm] + H+ [periplasm] ⇌ L-Carnitine [cytosol] + H+ [cytosol] | several | - | WP_021763480.1 | -
Crotonobetaine transport via ABC system (periplasm) | ATP [cytosol] + H2O [cytosol] + Crotonobetaine [periplasm] → ADP [cytosol] + Crotonobetaine [cytosol] + H+ [cytosol] + Phosphate [cytosol] | several | - | - | -
Cronobetaine outward transport (H+ antiport) | Crotonobetaine [periplasm] + H+ [periplasm] ⇌ Crotonobetaine [cytosol] + H+ [cytosol] | several | - | WP_021763480.1 | -
Copper transport via ABC system (periplasm) | ATP [cytosol] + H2O [cytosol] + Cu2+ [periplasm] → ADP [cytosol] + Cu2+ [cytosol] + H+ [cytosol] + Phosphate [cytosol] | several | 3.6.3.4 | WP_051336888.1 | -
L-cysteine uptake via ABC system (periplasm) | ATP [cytosol] + H2O [cytosol] + L-Cysteine [periplasm] → ADP [cytosol] + L-Cysteine [cytosol] + H+ [cytosol] + Phosphate [cytosol] | several | 3.6.3.21 | WP_021757857.1 and WP_021763341.1 and WP_021765484.1 | -
D-arabinose transport via proton antiport (periplasm) | H+ [periplasm] + D Arabinose [cytosol] → H+ [cytosol] + D Arabinose [periplasm] | several | - | WP_039922389.1 or WP_039922960.1 | -
Iron (II) transport via ABC system (GTP) (periplasm) | GTP [cytosol] + H2O [cytosol] + Fe2+ [periplasm] → Fe2+ [cytosol] + GDP [cytosol] + H+ [cytosol] + Phosphate [cytosol] | several | - | WP_021757225.1 | -
Iron (III) transport via ABC system (GTP) (periplasm) | GTP [cytosol] + H2O [cytosol] + Fe3+ [periplasm] → Fe3+ [cytosol] + GDP [cytosol] + H+ [cytosol] + Phosphate [cytosol] | several | - | WP_021757225.1 | -
Enterochelin transport2 via ABC system periplasm | ATP [cytosol] + Enterochelin [cytosol] + H2O [cytosol] → ADP [cytosol] + H+ [cytosol] + Phosphate [cytosol] + Enterochelin [periplasm] | several | - | WP_021765668.1 | -
Enterochelin transport (secretion) | Enterochelin [cytosol] + H+ [periplasm] → H+ [cytosol] + Enterochelin [periplasm] | several | - | WP_021755472.1 or WP_021763058.1 or WP_081704143.1 | -
Sn-glycerol-3-phosphoglycerol transport via ABC system (periplasm) | ATP [cytosol] + H2O [cytosol] + Glycerophosphoglycerol [periplasm] → ADP [cytosol] + Glycerophosphoglycerol [cytosol] + H+ [cytosol] + Phosphate [cytosol] | several | - | - | -
L-galactonate transport via proton symport (periplasm) | L-Galactonate [periplasm] + H+ [periplasm] → L-Galactonate [cytosol] + H+ [cytosol] | several | - | WP_021764698.1 or WP_081703919.1 | -
D-glucose transport in via proton symport (periplasm) | D-Glucose [periplasm] + H+ [periplasm] → D-Glucose [cytosol] + H+ [cytosol] | several | - | WP_021763573.1 | -
D-glucuronate transport via proton symport, reversible (periplasm) | D-Glucuronate [periplasm] + H+ [periplasm] ⇌ D-Glucuronate [cytosol] + H+ [cytosol] | several | - | WP_021763161.1 | -
Glycine betaine transport via proton symport (periplasm) | Glycine betaine [periplasm] + H+ [periplasm] → Glycine betaine [cytosol] + H+ [cytosol] | several | - | WP_021763480.1 | -
Glycerol transport via channel (periplasm) | Glycerol [cytosol] ⇌ Glycerol [periplasm] | several | - | WP_039924258.1 (can also be spontaneous) | -
H2O transport via diffusion (periplasm) | H2O [periplasm] ⇌ H2O [cytosol] | several | - | WP_021760777.1 (can also be spontaneous) | -
Hexanoate transport via proton symport, reversible (periplasm) | H+ [periplasm] + Hexanoate (n-C6:0) [periplasm] ⇌ H+ [cytosol] + Hexanoate (n-C6:0) [cytosol] | several | - | - | -
L-histidine transport via ABC system (periplasm) | ATP [cytosol] + H2O [cytosol] + L-Histidine [periplasm] → ADP [cytosol] + H+ [cytosol] + L-Histidine [cytosol] + Phosphate [cytosol] | several | 3.6.3.21 | WP_021765484.1 and WP_081704136.1 | -
L-histidine reversible transport via proton symport (periplasm) | H+ [periplasm] + L-Histidine [periplasm] ⇌ H+ [cytosol] + L-Histidine [cytosol] | several | - | WP_021763304.1 | -
L-isoleucine transport via ABC system (periplasm) | ATP [cytosol] + H2O [cytosol] + L-Isoleucine [periplasm] → ADP [cytosol] + H+ [cytosol] + L-Isoleucine [cytosol] + Phosphate [cytosol] | several | - | WP_021759829.1 and WP_021759831.1 and WP_021759833.1 and WP_021759835.1 and WP_021759837.1 | -
Inosine transport in via proton symport (periplasm) | H+ [periplasm] + Inosine [periplasm] ⇌ H+ [cytosol] + Inosine [cytosol] | several | - | - | -
Lactose transport via proton aniport (periplasm) | Lactose [cytosol] + H+ [periplasm] → H+ [cytosol] + Lactose [periplasm] | several | - | WP_039922960.1 | -
L-leucine transport via ABC system (periplasm) | ATP [cytosol] + H2O [cytosol] + L-Leucine [periplasm] → ADP [cytosol] + H+ [cytosol] + L-Leucine [cytosol] + Phosphate [cytosol] | several | - | WP_021759829.1 and WP_021759831.1 and WP_021759833.1 and WP_021759835.1 and WP_021759837.1 | -
Mannitol transport via PEP:Pyr PTS (periplasm) | Phosphoenolpyruvate [cytosol] + D-Mannitol [periplasm] → D-Mannitol 1-phosphate [cytosol] + Pyruvate [cytosol] | several | - | WP_021763897.1 and WP_081703976.1 | -
Methanesulfonate transport via ABC system (periplasm) | ATP [cytosol] + H2O [cytosol] + Methanesulfonate [periplasm] → ADP [cytosol] + H+ [cytosol] + Methanesulfonate [cytosol] + Phosphate [cytosol] | several | - | WP_021762625.1 and WP_021762626.1 and WP_021763301.1 | -
Phosphatidate transport via ABC system (n-C12:0, periplasm) | ATP [cytosol] + H2O [cytosol] + 1,2-didodecanoyl-sn-glycerol 3-phosphate [cytosol] → ADP [cytosol] + H+ [cytosol] + Phosphate [cytosol] + 1,2-didodecanoyl-sn-glycerol 3-phosphate [periplasm] | several | - | WP_081703905.1 | -
Phosphatidate transport via ABC system (n-C14:0, periplasm) | ATP [cytosol] + H2O [cytosol] + 1,2-ditetradecanoyl-sn-glycerol 3-phosphate [cytosol] → ADP [cytosol] + H+ [cytosol] + Phosphate [cytosol] + 1,2-ditetradecanoyl-sn-glycerol 3-phosphate [periplasm] | several | - | WP_081703905.1 | -
Phosphatidate transport via ABC system (n-C14:1, periplasm) | ATP [cytosol] + H2O [cytosol] + 1,2-ditetradec-7-enoyl-sn-glycerol 3-phosphate [cytosol] → ADP [cytosol] + H+ [cytosol] + Phosphate [cytosol] + 1,2-ditetradec-7-enoyl-sn-glycerol 3-phosphate [periplasm] | several | - | WP_081703905.1 | -
Phosphatidate transport via ABC system (n-C16:0, periplasm) | ATP [cytosol] + H2O [cytosol] + 1,2-dihexadecanoyl-sn-glycerol 3-phosphate [cytosol] → ADP [cytosol] + H+ [cytosol] + Phosphate [cytosol] + 1,2-dihexadecanoyl-sn-glycerol 3-phosphate [periplasm] | several | - | WP_081703905.1 | -
Phosphatidate transport via ABC system (n-C16:1, periplasm) | ATP [cytosol] + H2O [cytosol] + 1,2-dihexadec-9-enoyl-sn-glycerol 3-phosphate [cytosol] → ADP [cytosol] + H+ [cytosol] + Phosphate [cytosol] + 1,2-dihexadec-9-enoyl-sn-glycerol 3-phosphate [periplasm] | several | - | WP_081703905.1 | -
Phosphatidate transport via ABC system (n-C18:0, periplasm) | ATP [cytosol] + H2O [cytosol] + 1,2-dioctadecanoyl-sn-glycerol 3-phosphate [cytosol] → ADP [cytosol] + H+ [cytosol] + Phosphate [cytosol] + 1,2-dioctadecanoyl-sn-glycerol 3-phosphate [periplasm] | several | - | WP_081703905.1 | -
Phosphatidate transport via ABC system (n-C18:1, periplasm) | ATP [cytosol] + H2O [cytosol] + 1,2-dioctadec-11-enoyl-sn-glycerol 3-phosphate [cytosol] → ADP [cytosol] + H+ [cytosol] + Phosphate [cytosol] + 1,2-dioctadec-11-enoyl-sn-glycerol 3-phosphate [periplasm] | several | - | WP_081703905.1 | -
Phosphatidylethanolamine transport via ABC system (n-C12:0, periplasm) | ATP [cytosol] + H2O [cytosol] + Phosphatidylethanolamine (didodecanoyl, n-C12:0) [cytosol] → ADP [cytosol] + H+ [cytosol] + Phosphate [cytosol] + Phosphatidylethanolamine (didodecanoyl, n-C12:0) [periplasm] | several | - | WP_081703905.1 | -
Phosphatidylethanolamine transport via ABC system (n-C14:0, periplasm) | ATP [cytosol] + H2O [cytosol] + Phosphatidylethanolamine (ditetradecanoyl, n-C14:0) [cytosol] → ADP [cytosol] + H+ [cytosol] + Phosphate [cytosol] + Phosphatidylethanolamine (ditetradecanoyl, n-C14:0) [periplasm] | several | - | WP_081703905.1 | -
Phosphatidylethanolamine transport via ABC system (n-C14:1, periplasm) | ATP [cytosol] + H2O [cytosol] + Phosphatidylethanolamine (ditetradec-7-enoyl, n-C14:1) [cytosol] → ADP [cytosol] + H+ [cytosol] + Phosphate [cytosol] + Phosphatidylethanolamine (ditetradec-7-enoyl, n-C14:1) [periplasm] | several | - | WP_081703905.1 | -
Phosphatidylethanolamine transport via ABC system (n-C16:0, periplasm) | ATP [cytosol] + H2O [cytosol] + Phosphatidylethanolamine (dihexadecanoyl, n-C16:0) [cytosol] → ADP [cytosol] + H+ [cytosol] + Phosphate [cytosol] + Phosphatidylethanolamine (dihexadecanoyl, n-C16:0) [periplasm] | several | - | WP_081703905.1 | -
Phosphatidylethanolamine transport via ABC system (n-C16:1, periplasm) | ATP [cytosol] + H2O [cytosol] + Phosphatidylethanolamine (dihexadec-9enoyl, n-C16:1) [cytosol] → ADP [cytosol] + H+ [cytosol] + Phosphate [cytosol] + Phosphatidylethanolamine (dihexadec-9enoyl, n-C16:1) [periplasm] | several | - | WP_081703905.1 | -
Phosphatidylethanolamine transport via ABC system (n-C18:0, periplasm) | ATP [cytosol] + H2O [cytosol] + Phosphatidylethanolamine (dioctadecanoyl, n-C18:0) [cytosol] → ADP [cytosol] + H+ [cytosol] + Phosphate [cytosol] + Phosphatidylethanolamine (dioctadecanoyl, n-C18:0) [periplasm] | several | - | WP_081703905.1 | -
Phosphatidylethanolamine transport via ABC system (n-C18:1, periplasm) | ATP [cytosol] + H2O [cytosol] + Phosphatidylethanolamine (dioctadec-11-enoyl, n-C18:1) [cytosol] → ADP [cytosol] + H+ [cytosol] + Phosphate [cytosol] + Phosphatidylethanolamine (dioctadec-11-enoyl, n-C18:1) [periplasm] | several | - | WP_081703905.1 | -
Phosphatidylglycerol transport via ABC system (n-C12:0, periplasm) | ATP [cytosol] + H2O [cytosol] + Phosphatidylglycerol (didodecanoyl, n-C12:0) [cytosol] → ADP [cytosol] + H+ [cytosol] + Phosphate [cytosol] + Phosphatidylglycerol (didodecanoyl, n-C12:0) [periplasm] | several | - | WP_081703905.1 | -
Phosphatidylglycerol transport via ABC system (n-C14:0, periplasm) | ATP [cytosol] + H2O [cytosol] + Phosphatidylglycerol (ditetradecanoyl, n-C14:0) [cytosol] → ADP [cytosol] + H+ [cytosol] + Phosphate [cytosol] + Phosphatidylglycerol (ditetradecanoyl, n-C14:0) [periplasm] | several | - | WP_081703905.1 | -
Phosphatidylglycerol transport via ABC system (n-C14:1, periplasm) | ATP [cytosol] + H2O [cytosol] + Phosphatidylglycerol (ditetradec-7-enoyl, n-C14:1) [cytosol] → ADP [cytosol] + H+ [cytosol] + Phosphate [cytosol] + Phosphatidylglycerol (ditetradec-7-enoyl, n-C14:1) [periplasm] | several | - | WP_081703905.1 | -
Phosphatidylglycerol transport via ABC system (n-C16:0, periplasm) | ATP [cytosol] + H2O [cytosol] + Phosphatidylglycerol (dihexadecanoyl, n-C16:0) [cytosol] → ADP [cytosol] + H+ [cytosol] + Phosphate [cytosol] + Phosphatidylglycerol (dihexadecanoyl, n-C16:0) [periplasm] | several | - | WP_081703905.1 | -
Phosphatidylglycerol transport via ABC system (n-C16:1, periplasm) | ATP [cytosol] + H2O [cytosol] + Phosphatidylglycerol (dihexadec-9-enoyl, n-C16:1) [cytosol] → ADP [cytosol] + H+ [cytosol] + Phosphate [cytosol] + Phosphatidylglycerol (dihexadec-9-enoyl, n-C16:1) [periplasm] | several | - | WP_081703905.1 | -
Phosphatidylglycerol transport via ABC system (n-C18:0, periplasm) | ATP [cytosol] + H2O [cytosol] + Phosphatidylglycerol (dioctadecanoyl, n-C18:0) [cytosol] → ADP [cytosol] + H+ [cytosol] + Phosphate [cytosol] + Phosphatidylglycerol (dioctadecanoyl, n-C18:0) [periplasm] | several | - | WP_081703905.1 | -
Phosphatidylglycerol transport via ABC system (n-C18:1, periplasm) | ATP [cytosol] + H2O [cytosol] + Phosphatidylglycerol (dioctadec-11-enoyl, n-C18:1) [cytosol] → ADP [cytosol] + H+ [cytosol] + Phosphate [cytosol] + Phosphatidylglycerol (dioctadec-11-enoyl, n-C18:1) [periplasm] | several | - | WP_081703905.1 | -
Phosphatidylglycerophosphate transport via ABC system (n-C16:0, periplasm) | ATP [cytosol] + H2O [cytosol] + Phosphatidylglycerophosphate (dihexadecanoyl, n-C16:0) [cytosol] → ADP [cytosol] + H+ [cytosol] + Phosphate [cytosol] + Phosphatidylglycerophosphate (dihexadecanoyl, n-C16:0) [periplasm] | several | - | WP_081703905.1 | -
Phosphatidylglycerophosphate transport via ABC system (n-C18:0, periplasm) | ATP [cytosol] + H2O [cytosol] + Phosphatidylglycerophosphate (dioctadecanoyl, n-C18:0) [cytosol] → ADP [cytosol] + H+ [cytosol] + Phosphate [cytosol] + Phosphatidylglycerophosphate (dioctadecanoyl, n-C18:0) [periplasm] | several | - | WP_081703905.1 | -
Protoheme transport via ABC system (periplasm) | ATP [cytosol] + H2O [cytosol] + Protoheme [cytosol] → ADP [cytosol] + H+ [cytosol] + Phosphate [cytosol] + Protoheme [periplasm] | several | 3.6.3.41 | - | -
Phosphate transport in via three Na+ symporter (periplasm) | 3 Sodium [periplasm] + Phosphate [periplasm] → 3 Sodium [cytosol] + Phosphate [cytosol] | several | - | - | -
L-Prolinylglycine (Pro-Gly) transport via ABC system (periplasm) | ATP [cytosol] + H2O [cytosol] + L-Prolinylglycine [periplasm] → ADP [cytosol] + H+ [cytosol] + Phosphate [cytosol] + L-Prolinylglycine [cytosol] | several | - | (WP_021759300.1 and WP_021759302.1 and WP_021759306.1 and WP_039921365.1 and WP_081703991.1) or (WP_021759300.1 and WP_021759306.1 and WP_021764210.1 and WP_039921365.1 and WP_081703991.1) | -
L-proline reversible transport via proton symport (periplasm) | H+ [periplasm] + L-Proline [periplasm] ⇌ H+ [cytosol] + L-Proline [cytosol] | several | - | WP_021763480.1 | -
Psicoselysine transport via proton symport (periplasm) | H+ [periplasm] + Psicoselysine [periplasm] → H+ [cytosol] + Psicoselysine [cytosol] | several | - | - | -
Putrescine transport via ABC system (periplasm) | ATP [cytosol] + H2O [cytosol] + Putrescine [periplasm] → ADP [cytosol] + H+ [cytosol] + Phosphate [cytosol] + Putrescine [cytosol] | several | 3.6.3.31 | WP_021762567.1 or (WP_021764137.1 and WP_021765016.1 and WP_039923088.1 and WP_051337057.1) | -
Putrescine transport in via proton symport | H+ [periplasm] + Putrescine [periplasm] → H+ [cytosol] + Putrescine [cytosol] | several | - | WP_021764343.1 | -
D-ribose transport via ABC system (periplasm) | ATP [cytosol] + H2O [cytosol] + D-Ribose [periplasm] → ADP [cytosol] + H+ [cytosol] + Phosphate [cytosol] + D-Ribose [cytosol] | several | 3.6.3.17 | WP_021758582.1 or (WP_021759188.1 and WP_021762494.1 and WP_021762502.1) or (WP_021757299.1 and WP_021758355.1 and WP_021759188.1 and WP_021762503.1) or (WP_021757299.1 and WP_021758582.1 and WP_021759188.1 and WP_021762503.1) or (WP_021757299.1 and WP_021759188.1 and WP_021762503.1 and WP_021765425.1) | -
Salmochelin S4 transport via ABC system periplasm | ATP [cytosol] + H2O [cytosol] + Salmochelin-S4 [cytosol] → ADP [cytosol] + H+ [cytosol] + Phosphate [cytosol] + Salmochelin-S4 [periplasm] | several | - | WP_021765668.1 | -
Salicin transport via PEPPyr  periplasm | Phosphoenolpyruvate [cytosol] + Salicin [periplasm] → Pyruvate [cytosol] + Salicin 6-phosphate [cytosol] | several | - | - | -
Shikimate transport in via proton symport (periplasm) | H+ [periplasm] + Shikimate [periplasm] → H+ [cytosol] + Shikimate [cytosol] | several | - | WP_021763182.1 or WP_039921010.1 or WP_039923520.1 | -
Taurine transport via ABC system (periplasm) | ATP [cytosol] + H2O [cytosol] + Taurine [periplasm] → ADP [cytosol] + H+ [cytosol] + Phosphate [cytosol] + Taurine [cytosol] | several | 3.6.3.36 | WP_021762625.1 and WP_021762626.1 and WP_021763301.1 | -
Thymidine transport in via proton symport (periplasm) | H+ [periplasm] + Thymidine [periplasm] ⇌ H+ [cytosol] + Thymidine [cytosol] | several | - | - | -
L-tyrosine reversible transport via proton symport (periplasm) | H+ [periplasm] + L-Tyrosine [periplasm] ⇌ H+ [cytosol] + L-Tyrosine [cytosol] | several | - | WP_021763304.1 | -
Uracil transport in via proton symport (periplasm) | H+ [periplasm] + Uracil [periplasm] → H+ [cytosol] + Uracil [cytosol] | several | - | WP_021763391.1 | -
Urea transport via facilitate diffusion (periplasm) | Urea [periplasm] ⇌ Urea [cytosol] | several | - | WP_039924258.1 | -
Uridine transport in via proton symport (periplasm) | H+ [periplasm] + Uridine [periplasm] ⇌ H+ [cytosol] + Uridine [cytosol] | several | - | - | -
L-valine transport via ABC system (periplasm) | ATP [cytosol] + H2O [cytosol] + L-Valine [periplasm] → ADP [cytosol] + H+ [cytosol] + Phosphate [cytosol] + L-Valine [cytosol] | several | - | WP_021759829.1 and WP_021759831.1 and WP_021759833.1 and WP_021759835.1 and WP_021759837.1 | -
Xanthosine transport via proton symport (periplasm) | H+ [periplasm] + Xanthosine [periplasm] ⇌ H+ [cytosol] + Xanthosine [cytosol] | several | - | - | -
D-xylose transport via ABC system (periplasm) | ATP [cytosol] + H2O [cytosol] + D-Xylose [periplasm] → ADP [cytosol] + H+ [cytosol] + Phosphate [cytosol] + D-Xylose [cytosol] | several | - | (WP_021763037.1 and WP_021763615.1 and WP_021763616.1) or (WP_021763614.1 and WP_021763615.1 and WP_021763616.1) | -
L-arabinose transport via proton symport (periplasm) | L-Arabinose [periplasm] + H+ [periplasm] ⇌ L-Arabinose [cytosol] + H+ [cytosol] | several | - | - | -
L-arabinose transport via proton antiport (periplasm) | L-Arabinose [cytosol] + H+ [periplasm] → H+ [cytosol] + L-Arabinose [periplasm] | several | - | WP_039922960.1 | -
L-arginine transport via ABC system (periplasm) | ATP [cytosol] + H2O [cytosol] + L-Arginine [periplasm] → ADP [cytosol] + L-Arginine [cytosol] + H+ [cytosol] + Phosphate [cytosol] | several | 3.6.3.21 | WP_021765484.1 and WP_081704136.1 | -
L-arginine transport out via proton antiport (cytoplasm to periplasm) | L-Arginine [cytosol] + H+ [periplasm] → H+ [cytosol] + L-Arginine [periplasm] | several | - | WP_021765096.1 | -
L-lysine transport via ABC system (periplasm) | ATP [cytosol] + H2O [cytosol] + L-Lysine [periplasm] → ADP [cytosol] + H+ [cytosol] + L-Lysine [cytosol] + Phosphate [cytosol] | several | 3.6.3.21 | WP_021765484.1 and WP_081704136.1 | -
L-lysine transport out via proton antiport (cytoplasm to periplasm) | L-Lysine [cytosol] + H+ [periplasm] → H+ [cytosol] + L-Lysine [periplasm] | several | - | WP_021765096.1 or WP_021765511.1 | -
Melibiose transport in via symport (periplasm) | H+ [periplasm] + Melibiose [periplasm] → H+ [cytosol] + Melibiose [cytosol] | several | - | WP_021755806.1 | -
Melibiose transport in via antiport (periplasm) | Melibiose [cytosol] + H+ [periplasm] → H+ [cytosol] + Melibiose [periplasm] | several | - | WP_039922960.1 | -
Spermidine transport via ABC system (periplasm) | ATP [cytosol] + H2O [cytosol] + Spermidine [periplasm] → ADP [cytosol] + H+ [cytosol] + Phosphate [cytosol] + Spermidine [cytosol] | several | 3.6.3.31 | WP_021764137.1 and WP_021765016.1 and WP_039923088.1 and WP_051337057.1 | -
Spermidine transport out via proton antiport (periplasm) | Spermidine [cytosol] + H+ [periplasm] → H+ [cytosol] + Spermidine [periplasm] | several | - | WP_081703912.1 | -
L-threonine transport via ABC system (periplasm) | ATP [cytosol] + H2O [cytosol] + L-Threonine [periplasm] → ADP [cytosol] + H+ [cytosol] + Phosphate [cytosol] + L-Threonine [cytosol] | several | - | WP_021759829.1 and WP_021759831.1 and WP_021759833.1 and WP_021759835.1 and WP_021759837.1 | -
L-threonine efflux transport via proton antiport (periplasm) | L-Threonine [cytosol] + H+ [periplasm] → H+ [cytosol] + L-Threonine [periplasm] | several | - | WP_021757727.1 | -